Glycogen biosynthesis in Rhizopogon vinicolor AM-OR11-026

Class: Glycan biosynthesis. Proteins placed by automatic annotation (unreviewed entries).

Member: glycogen(starch) synthase (EC 2.4.1.11). Genes: K503DRAFT_767352 (A0A1B7NAG6)
  [(1->4)-alpha-D-glucosyl](n) + UDP-alpha-D-glucose = [(1->4)-alpha-D-glucosyl](n+1) + UDP + H(+) [RHEA:18549]
Other members. Genes: K503DRAFT_578349 (A0A1B7NGJ3)
